MapMan bin: RNA processing > pre-mRNA splicing > spliceosome-associated non-snRNP MOS4-associated complex (MAC) > core components > component CDC5/MAC1
Species: Setaria italica
Database: MapMan bin assignment (PLAZA 5.0)
Identifier: 16.2.5.1.2
Parent bin: RNA processing > pre-mRNA splicing > spliceosome-associated non-snRNP MOS4-associated complex (MAC) > core components

Genes assigned to this bin (2):
- Seita.3G361000
- Seita.7G057500
